One subsystem of EMBL GEMs Gluconacetobacter diazotrophicus PA1 5, a genome-scale metabolic model of Gluconacetobacter diazotrophicus PA1 5: 16 reactions and 10 genes.
The model file names no subsystems; reactions are grouped by the subsystem or pathway that their identifiers have in BiGG, VMH, KEGG or MetaCyc, so a group may be only a fragment of its pathway.

reaction | equation | compartment | EC | gene rule | PMID
Lysine oxygenase | L-Lysine + O2 -> CO2 + H+ + H2O + 5-Aminopentanamide | cytosol | 1.13.12.2 | GDIA_RS03465 | -
APENTAMAH | H2O + 5-Aminopentanamide -> 5-Aminopentanoate + Ammonia | cytosol | 3.5.1.30 | - | -
5-aminopentanoate:2-oxoglutarate aminotransferase | 2-Oxoglutarate + 5-Aminopentanoate <-> L-Glutamate + 5-Oxopentanoate | cytosol | 2.6.1.48 | gabT | -
2 aminoadipate transaminase | L-Glutamate + 2 Oxoadipate <-> 2-Oxoglutarate + L 2 Aminoadipate | cytosol | 2.6.1.39 | - | -
D Lysine2 oxoglutarate aminotransferase | 2-Oxoglutarate + D-Lysine <-> D-Glutamate + 6-Amino-2-oxohexanoate | cytosol | - | - | -
PPD2CSPp spontaneous cyclization reaction | 6-Amino-2-oxohexanoate <-> H2O + Delta1-Piperideine-2-carboxylate | cytosol | - | - | -
L PipecolateNADP 2 oxidoreductase | H+ + NADPH + Delta1-Piperideine-2-carboxylate -> NADP+ + L-Pipecolate | cytosol | 1.5.1.21 | - | -
L Pipecolateoxygen 1 6 oxidoreductase | O2 + L-Pipecolate -> H+ + Hydrogen peroxide + 2,3,4,5-Tetrahydropyridine-2-carboxylate | cytosol | 1.5.3.7 | GDIA_RS07725 | -
AAPSAS | H+ + H2O + 2,3,4,5-Tetrahydropyridine-2-carboxylate <-> L 2 Aminoadipate 6 semialdehyde | cytosol | 1.2.1.31, 1.4.1.18 | - | -
L-aminoadipate-semialdehyde dehydrogenase (NADH) | H2O + NAD+ + L 2 Aminoadipate 6 semialdehyde -> 2 H+ + NADH + L 2 Aminoadipate | cytosol | 1.2.1.31 | amaB | -
Glutarate-semialdehyde:NAD+ oxidoreductase | H2O + NAD+ + 5-Oxopentanoate -> 2 H+ + NADH + Glutarate | cytosol | 1.2.1.20 | GDIA_RS19760 or GDIA_RS07920 or GDIA_RS12120 | -
Glutaryl-CoA synthetase | ATP + CoA + Glutarate -> ADP + Phosphate + Glutaryl-CoA | cytosol | 6.2.1.6 | sucD | -
Glutaryl-CoA dehydrogenase (citosol) | FAD + H+ + Glutaryl-CoA -> Crotonoyl-CoA + CO2 + FADH2 | cytosol | 1.3.99.7 | - | -
Lysine racemase | L-Lysine <-> D-Lysine | cytosol | 5.1.1.9 | - | -
2 Oxoadipatelipoamde 2 oxidoreductase decarboxylating and acceptor succinylating | H+ + 2 Oxoadipate + Lipoamide -> CO2 + S-Glutaryldihydrolipoamide | cytosol | 1.2.4.2 | odhB | -
Glutaryl CoAdihydrolipoamide S succinyltransferase | CoA + S-Glutaryldihydrolipoamide -> Dihydrolipoamide + Glutaryl-CoA | cytosol | 2.3.1.61 | GDIA_RS10670 | -

Subsystem: Lysine metabolism